Acetyl-CoA biosynthesis in Limosilactobacillus secaliphilus

Class: Metabolic intermediate biosynthesis. Proteins placed by automatic annotation (unreviewed entries).

Sub-pathway: acetyl-CoA from acetate
Step 1 of 2: acetate kinase (EC 2.7.2.1). Genes: ackA (IV45_GL001115, A0A0R2IAB9)
  acetate + ATP = acetyl phosphate + ADP [RHEA:11352]
